A KEGG organism pathway
Organism: Aliarcobacter lanthieri (Prokaryotes > Bacteria > Campylobacterota > Aliarcobacter)
Projected from a reference pathway through KEGG orthologs, so not all of it need apply to this organism.

Reaction sequence 1
(1) L-Glutamate => L-Glutamyl 5-phosphate. ATP + L-Glutamate <=> ADP + L-Glutamyl 5-phosphate (R00239, EC 2.7.2.11). Catalysed by glutamate 5-kinase: proB (ALANTH_1684).
(2) L-Glutamyl 5-phosphate => L-Glutamate 5-semialdehyde. L-Glutamate 5-semialdehyde + Orthophosphate + NADP+ <=> L-Glutamyl 5-phosphate + NADPH + H+ (R03313, EC 1.2.1.41). Catalysed by glutamate-5-semialdehyde dehydrogenase: proA (ALANTH_1445).
(3) L-Glutamate 5-semialdehyde <=> (S)-1-Pyrroline-5-carboxylate. L-Glutamate 5-semialdehyde <=> (S)-1-Pyrroline-5-carboxylate + H2O (R03314). Non-enzymatic.
(4) (S)-1-Pyrroline-5-carboxylate <=> L-Proline. L-Proline + NADP+ <=> (S)-1-Pyrroline-5-carboxylate + NADPH + H+ (R01251, EC 1.5.1.2). Catalysed by pyrroline-5-carboxylate reductase: proC (ALANTH_0616).

Reaction sequence 2 (genes listed for only part of it)
(1) L-Arginine => Agmatine. L-Arginine <=> Agmatine + CO2 (R00566, EC 4.1.1.19). Catalysed by arginine decarboxylase: speA (ALANTH_1522).
(2) Agmatine => Putrescine. Agmatine + H2O <=> Putrescine + Urea (R01157, EC 3.5.3.11). Catalysed by agmatinase: speB (ALANTH_1641).
(3) New starting compound: S-Adenosyl-L-methionine => S-Adenosylmethioninamine. Reaction R00178. No gene is listed for this step.
(4) S-Adenosylmethioninamine + Putrescine => Spermidine. S-Adenosylmethioninamine + Putrescine <=> 5'-Methylthioadenosine + Spermidine (R01920, EC 2.5.1.16). Catalysed by spermidine synthase: speE (ALANTH_0142).

Further reactions
* (S)-1-Pyrroline-5-carboxylate <=> L-Proline. L-Proline + NAD+ <=> (S)-1-Pyrroline-5-carboxylate + NADH + H+ (R01248, EC 1.5.1.2). Catalysed by pyrroline-5-carboxylate reductase: proC.
* Carboxyspermidine => Spermidine. Carboxyspermidine <=> Spermidine + CO2 (R09081, EC 4.1.1.96). Catalysed by carboxynorspermidine decarboxylase: nspC (ALANTH_1723).
* Spermidine => 4-Aminobutyraldehyde. Spermidine + Oxygen + H2O <=> 1,3-Diaminopropane + 4-Aminobutyraldehyde + Hydrogen peroxide (R01914, EC 1.5.99.6). Catalysed by spermidine dehydrogenase: ALANTH_2065.
* Spermidine => 4-Aminobutyraldehyde. Spermidine + Acceptor + H2O <=> 1,3-Diaminopropane + 4-Aminobutyraldehyde + Reduced acceptor (R01915, EC 1.5.99.6). Catalysed by spermidine dehydrogenase: ALANTH_2065.
* N1-[(S)-3-amino-3-carboxypropyl]agmatine => N1-(3-Aminopropyl)agmatine. N1-[(S)-3-amino-3-carboxypropyl]agmatine <=> N1-(3-Aminopropyl)agmatine + CO2 (R13284, EC 4.1.1.127). Catalysed by carboxyaminopropylagmatine decarboxylase: nspC.
* L-1-Pyrroline-3-hydroxy-5-carboxylate => Hydroxyproline. Hydroxyproline + NAD+ <=> L-1-Pyrroline-3-hydroxy-5-carboxylate + NADH + H+ (R03291, EC 1.5.1.2). Catalysed by pyrroline-5-carboxylate reductase: proC.
* L-1-Pyrroline-3-hydroxy-5-carboxylate => Hydroxyproline. Hydroxyproline + NADP+ <=> L-1-Pyrroline-3-hydroxy-5-carboxylate + NADPH + H+ (R03293, EC 1.5.1.2). Catalysed by pyrroline-5-carboxylate reductase: proC.
* L-erythro-4-Hydroxyglutamate => (4R)-4-Hydroxy-2-oxoglutarate. L-erythro-4-Hydroxyglutamate + 2-Oxoglutarate <=> (4R)-4-Hydroxy-2-oxoglutarate + L-Glutamate (R05052, EC 2.6.1.1). Catalysed by aspartate aminotransferase: aspB (ALANTH_0875).
* Carboxynorspermidine => Norspermidine. Carboxynorspermidine <=> Norspermidine + CO2 (R09082, EC 4.1.1.96). Catalysed by carboxynorspermidine decarboxylase: nspC.

Name of this pathway: Arginine and proline metabolism - Aliarcobacter lanthieri
KEGG pathway alan00330
Class: Metabolism > Amino acid metabolism

Modules complete in this genome
* Proline biosynthesis, glutamate => proline (M00015)
